Nitrate reduction (assimilation) in Pseudomonas cavernicola

Class: Nitrogen metabolism. Proteins placed by automatic annotation (unreviewed entries).

Other members. Genes: D3879_22055 (A0A418X866)
